AMP biosynthesis via salvage pathway in Moschus moschiferus

Class: Purine metabolism. Proteins placed by automatic annotation (unreviewed entries).

Sub-pathway: AMP from adenine
Step 1 of 1: adenine phosphoribosyltransferase (EC 2.4.2.7). Genes: APRT (A0A8C6FHG5)
  AMP + diphosphate = 5-phospho-alpha-D-ribose 1-diphosphate + adenine [RHEA:16609]

Sub-pathway: AMP from adenosine
Step 1 of 1: adenosine kinase (EC 2.7.1.20). Genes: ADK (A0A8C6DGX6)
  adenosine + ATP = AMP + ADP + H(+) [RHEA:20824]
